AMP biosynthesis via de novo pathway in Alteripontixanthobacter maritimus

Class: Purine metabolism. Proteins placed by automatic annotation (unreviewed entries).

Sub-pathway: AMP from IMP
Step 1 of 2: adenylosuccinate synthase (EC 6.3.4.4). Genes: purA (HME9302_01801, A0A369QCF0)
  IMP + L-aspartate + GTP = N(6)-(1,2-dicarboxyethyl)-AMP + GDP + phosphate + 2 H(+) [RHEA:15753]
Step 2 of 2: adenylosuccinate lyase (EC 4.3.2.2). Genes: purB (HME9302_01392, A0A369Q6T6)
  (2S)-2-[5-amino-1-(5-phospho-beta-D-ribosyl)imidazole-4-carboxamido]succinate = 5-amino-1-(5-phospho-beta-D-ribosyl)imidazole-4-carboxamide + fumarate [RHEA:23920]
  N(6)-(1,2-dicarboxyethyl)-AMP = fumarate + AMP [RHEA:16853]
